Organism: Rubidibacter lacunae KORDI 51-2. Proteins placed by automatic annotation (unreviewed entries).

Sub-pathway: sulfite from sulfate
Step 1 of 3: sulfate adenylyltransferase (EC 2.7.7.4). Genes: sat (KR51_00035640, U5DHB9)
  sulfate + ATP + H(+) = adenosine 5'-phosphosulfate + diphosphate [RHEA:18133]
Step 2 of 3: adenylyl-sulfate kinase (EC 2.7.1.25). Genes: cysC (KR51_00032390, U5D6K8)
  adenosine 5'-phosphosulfate + ATP = 3'-phosphoadenylyl sulfate + ADP + H(+) [RHEA:24152]
Step 3 of 3: phosphoadenylyl-sulfate reductase (thioredoxin) (EC 1.8.4.8). Genes: cysH (KR51_00024800, U5DMP5)
  [thioredoxin]-disulfide + sulfite + adenosine 3',5'-bisphosphate + 2 H(+) = [thioredoxin]-dithiol + 3'-phosphoadenylyl sulfate [RHEA:11724]

Pathway: hydrogen sulfide biosynthesis (sulfur metabolism) in Rubidibacter lacunae KORDI 51-2.
